A KEGG organism pathway
Organism: Archangium gephyra (Prokaryotes > Bacteria > Myxococcota > Archangium)
Projected from a reference pathway through KEGG orthologs, so not all of it need apply to this organism.

Reactions:
  (6Z,9Z,12Z,15Z,18Z,21Z)-Tetracosahexaenoyl-CoA => (2E,6Z,9Z,12Z,15Z,18Z,21Z)-Tetracosaheptaenoyl-CoA. (6Z,9Z,12Z,15Z,18Z,21Z)-Tetracosahexaenoyl-CoA + Oxygen <=> (2E,6Z,9Z,12Z,15Z,18Z,21Z)-Tetracosaheptaenoyl-CoA + Hydrogen peroxide (R07934, EC 1.3.3.6). Catalysed by acyl-CoA oxidase: AA314_03010.
  (6Z,9Z,12Z,15Z,18Z)-Tetracosapentaenoyl-CoA => (2E,6Z,9Z,12Z,15Z,18Z)-Tetracosahexaenoyl-CoA. (6Z,9Z,12Z,15Z,18Z)-Tetracosapentaenoyl-CoA + Oxygen <=> (2E,6Z,9Z,12Z,15Z,18Z)-Tetracosahexaenoyl-CoA + Hydrogen peroxide (R07950, EC 1.3.3.6). Catalysed by acyl-CoA oxidase: AA314_03010.
  Palmitoyl-CoA => Hexadecanoic acid. Palmitoyl-CoA + H2O <=> CoA + Hexadecanoic acid (R01274, EC 3.1.2.2, 3.1.2.20, 3.1.2.-). Catalysed by acyl-CoA thioesterase I: AA314_02008, AA314_07515; acyl-CoA thioesterase II: AA314_05164.
  Stearoyl-CoA => Oleoyl-CoA. Stearoyl-CoA + 2 Ferrocytochrome b5 + Oxygen + 2 H+ <=> Oleoyl-CoA + 2 Ferricytochrome b5 + 2 H2O (R02222, EC 1.14.19.1). Catalysed by stearoyl-CoA desaturase (Delta-9 desaturase): AA314_07553, AA314_08844.
  Palmitoyl-CoA => Palmitoleoyl-CoA. Palmitoyl-CoA + 2 Ferrocytochrome b5 + Oxygen + 2 H+ <=> Palmitoleoyl-CoA + 2 Ferricytochrome b5 + 2 H2O (R12173, EC 1.14.19.1). Catalysed by stearoyl-CoA desaturase (Delta-9 desaturase): AA314_07553, AA314_08844.

Name of this pathway: Biosynthesis of unsaturated fatty acids - Archangium gephyra
KEGG pathway age01040
Class: Metabolism > Lipid metabolism
